flavonoid biosynthesis (in equisetum)

Organism: Nelumbo nucifera
Source: SacredlotusCyc enzyme list, placed on PMN pathways by enzyme name (computationally predicted pathway/genome database)

Steps:
1. 3 H+ + (E)-4-coumaroyl-CoA + 3 malonyl-CoA => naringenin chalcone + 3 CO2 + 4 coenzyme A (EC 2.3.1.74; NARINGENIN-CHALCONE-SYNTHASE-RXN)
   enzyme: naringenin-chalcone synthase, encoded by LOC104602223, LOC104602224, LOC104602226, LOC104602160, LOC104591893
2. naringenin chalcone => (2S)-naringenin (EC 5.5.1.6; APIGNAR-RXN)
   enzyme: Chalcone isomerase, encoded by LOC104609321, LOC104599237, LOC104611963, LOC104600555, LOC104593770, LOC104594492, LOC104594676, LOC104585977
3. (2S)-naringenin + dioxygen + NADPH => (2S)-eriodictyol + NADP+ + H2O (EC 1.14.14.82; RXN-7652)
   enzyme: flavonoid 3'-monooxygenase, encoded by LOC104609273, LOC104598992, LOC104599568, LOC104593455, LOC104594156, LOC104604683, LOC104591715, LOC104597909, LOC104597960
4. (2S)-eriodictyol + dioxygen + 2-oxoglutarate => (+)-taxifolin + CO2 + succinate (EC 1.14.11.9; RXN-7775)
   no enzyme is linked to this step in the database
5. (+)-taxifolin + 2-oxoglutarate + dioxygen => quercetin + succinate + CO2 + H2O (EC 1.14.20.6; RXN-527)
   enzyme: Flavonol synthase, encoded by LOC104609672, LOC104602590, LOC104609673, LOC104596714, LOC104608517
6. H+ + (2S)-eriodictyol + NADPH + dioxygen => (2S)-dihydrotricetin + NADP+ + H2O (EC 1.14.13.88; RXN-7921)
   no enzyme is linked to this step in the database
   follows step 3
7. (2S)-eriodictyol + 2-oxoglutarate + dioxygen => luteolin + succinate + CO2 + H2O (EC 1.14.11.22; RXN-7687)
   enzyme: flavone synthase, encoded by LOC109114718
   follows step 3
8. (2S)-naringenin + 2-oxoglutarate + dioxygen => (+)-dihydrokaempferol + succinate + CO2 (EC 1.14.11.9; NARINGENIN-3-DIOXYGENASE-RXN)
   no enzyme is linked to this step in the database
   follows step 2
9. (+)-dihydrokaempferol + 2-oxoglutarate + dioxygen => kaempferol + succinate + CO2 + H2O + H+ (EC 1.14.11.23; RXN1F-93)
   enzyme: Flavonol synthase, encoded by LOC104609672, LOC104602590, LOC104609673, LOC104596714, LOC104608517
10. (2S)-naringenin + 2-oxoglutarate + dioxygen => apigenin + succinate + CO2 + H2O + H+ (EC 1.14.11.22; RXN-7686)
   enzyme: flavone synthase, encoded by LOC109114718
   follows step 2

Genes (28): LOC104602223, LOC104602224, LOC104602226, LOC104602160, LOC104591893, LOC104609321, LOC104599237, LOC104611963, LOC104600555, LOC104593770, LOC104594492, LOC104594676, LOC104585977, LOC104609273, LOC104598992, LOC104599568, LOC104593455, LOC104594156, LOC104604683, LOC104591715, LOC104597909, LOC104597960, LOC104609672, LOC104602590, LOC104609673, LOC104596714, LOC104608517, LOC109114718

Identifier: PWY-6787
Pathway class: Flavonoid Biosynthesis
Evidence in the reference record: computational

Summary (from the reference record of this pathway):
Flavonoids are secondary metabolites formed from phenylpropanoid and fatty acid derivatives and have important functions, acting as UV-B protectors [PMID 11724379], attractors of pollinators and seed dispersers, insect feeding attractors, anti-feedants, signal molecules in legume-rhizobium bacteria interactions [PMID 3738520], and fungicides. Flavonoids have also received a lot of attention due to their effect of human health. In some plant species, flavonoids are required for fertility, but this is not the case in Arabidopsis [PMID 8672888]. Biosynthesis is thought to occur in the cytoplasm through enzymes that are associated with the endoplasmatic reticulum membranes [PMID 3321063] where the enzymes form a large, macromolecular complex [PMID 10536025]. The structure of the major flavonoids in Arabidopsis have recently been described [PMID 10514319]. Under greenhouse conditions, only kaempferol glycosides accumulate in Arabidopsis. With higher UV exposure, quercetin metabolites can be detected as well [PMID 10514319]. Most flavonoids accumulate in the vacuole, the cuticular wax and in the cell wall [PMID 10975502]. Flavonoids are secondary metabolites formed from phenylpropanoid and fatty acid derivatives and have important functions, acting as UV-B protectors [PMID 11724379], attractors of pollinators and seed dispersers, insect feeding attractors, anti-feedants, signal molecules in legume-rhizobium bacteria interactions [PMID 3738520], and fungicides. Flavonoids have also received a lot of attention due to their effect of human health. In some plant species, flavonoids are required for fertility, but this is not the case in Arabidopsis [PMID 8672888]. Biosynthesis is thought to occur in the cytoplasm through enzymes that are associated with the endoplasmic reticulum membranes [PMID 3321063] where the enzymes form a large, macromolecular complex [PMID 10536025]. The structure of the major flavonoids in Arabidopsis have recently been described [PMID 10514319]. Under greenhouse conditions, only kaempferol glycosides accumulate in Arabidopsis. With higher UV exposure, quercetin metabolites can be detected as well [PMID 10514319]. Most flavonoids accumulate in the vacuole, the cuticular wax and in the cell wall [PMID 10975502]. Flavonoids constitute a relatively diverse family of aromatic molecules that are derived from Phenylalanine and malonyl-coenzyme A (CoA; via the fatty acidic pathway). [PMID 11402179] There are six major subgroups found in most higher plants: the chalcones, flavones, flavonols, flavandiols, anthocyanins, and condensed tannins (proanthocyanidins); a seventh group, the aurones, are not ubiquitos. Isoflavonoids are found mostly in legumes but also in a small number of non-legume plants and another specialized form of flavonoids, the phlobaphenes (monomers: 3-deoxyanthocyanins), have been detected in only a few species so far. Stilbenes, closely related to flavonoids, are synthesized by yet another group of unrelated species. About this pathway Equisetum arvense L (horsetail) grows in moist areas of temperate regions. The shoot has high levels of silicate and has been traditionally used as a cleansing agent. It is also used for a wide range of medicinal uses as it has a number of secondary metabolites that are bioactive agents[PMID 21301385]. The infertile shoots posses high levels of flavonoids, caffeic esters and complex glucosides. The fertile portion or the sporophyte lacks flavonoids. The equisetum flavonoids were shown to have antioxidant, germination-inhibitory and hepatoprotective effects [PMID 20170379], [PMID 20011829]. The protoflavones; protoapigenin and protogenkwaninare are promising anticarcinogenic agents. This pathway shows the flavonoid biosynthesis in infertile shoots of horsetail. 2-oxoglutarate-dependent dioxygenases convert flavonones, like NAR or eriodictyol, to flavones, dihydroflavonols and flavonols. The expression of flavone synthase I was demonstrated for the first time to occur in a plant taxon outside of Apiaceae [PMID 21353683].
